Organism: Streptomyces cyaneochromogenes. Proteins placed by automatic annotation (unreviewed entries).

Sub-pathway: phosphatidylethanolamine from CDP-diacylglycerol
Step 2 of 2: phosphatidylserine decarboxylase (EC 4.1.1.65). Genes: psd (EJ357_38650, A0A3S9MHI2)
  a 1,2-diacyl-sn-glycero-3-phospho-L-serine + H(+) = a 1,2-diacyl-sn-glycero-3-phosphoethanolamine + CO2 [RHEA:20828]

Pathway: phosphatidylethanolamine biosynthesis (phospholipid metabolism) in Streptomyces cyaneochromogenes.
